Organism: Chania multitudinisentens RB-25. Proteins placed by automatic annotation (unreviewed entries).

Other members. Genes: efp (Z042_14450, W0LAC7)

Pathway: polypeptide chain elongation (protein biosynthesis) in Chania multitudinisentens RB-25.
